D-xylose degradation I

Organism: Zea mays Ki3
Source: MaizeGDB_E2P2_Ki3 E2P2 pathway table (computationally predicted pathway/genome database)

Identifier: XYLCAT-PWY
Synonyms: D-xylose catabolism
Pathway class: D-xylose Degradation
Linked pathways: D-xylulose 5-phosphate -> pentose phosphate pathway (non-oxidative branch)
Evidence in the reference record: experimental

Reaction steps:
1. α-D-xylopyranose <=> α-D-xylulofuranose (EC 5.3.1.5; XYLISOM-RXN)
   enzyme: xylose isomerase, encoded by Zm00029ab060710, Zm00029ab099720, Zm00029ab113280, Zm00029ab114320, Zm00029ab176360, Zm00029ab201590, Zm00029ab345390, Zm00029ab362610, Zm00029ab387590
2. D-xylulose + ATP => H+ + D-xylulose 5-phosphate + ADP (EC 2.7.1.17; XYLULOKIN-RXN)
   enzyme: xylulokinase, encoded by Zm00029ab104550, Zm00029ab113110

Genes (11): Zm00029ab060710, Zm00029ab099720, Zm00029ab113280, Zm00029ab114320, Zm00029ab176360, Zm00029ab201590, Zm00029ab345390, Zm00029ab362610, Zm00029ab387590, Zm00029ab104550, Zm00029ab113110
